# C5-Branched dibasic acid metabolism - Pseudosulfitobacter sp. DSM 107133
KEGG pathway psdm00660
Organism: Pseudosulfitobacter sp. DSM 107133
Derived from the reference map by orthology, which does not show that the pathway is active here.
Only part of this genome's gene assignments is listed here.
Class: Metabolism > Carbohydrate metabolism

[Reactions]
Pyruvate => (S)-2-Acetolactate. (S)-2-Acetolactate + CO2 <=> 2 Pyruvate (R00226, EC 2.2.1.6). Catalysed by acetolactate synthase I/III small subunit: ilvH (DSM107133_01720).
Propanoyl-CoA + Glyoxylate <=> L-erythro-3-Methylmalyl-CoA (R00934, EC 4.1.3.24). Catalysed by malyl-CoA/(S)-citramalyl-CoA lyase: mcl1 (DSM107133_00651).
L-erythro-3-Methylmalyl-CoA <=> 2-Methylfumaryl-CoA. L-erythro-3-Methylmalyl-CoA <=> 2-Methylfumaryl-CoA + H2O (R05076, EC 4.2.1.148). Catalysed by 2-methylfumaryl-CoA hydratase: mch (DSM107133_00763).
Itaconate <=> Itaconyl-CoA. ATP + Itaconate + CoA <=> ADP + Orthophosphate + Itaconyl-CoA (R02404, EC 6.2.1.5). Catalysed by succinyl-CoA synthetase alpha subunit: sucD (DSM107133_00753); succinyl-CoA synthetase beta subunit: sucC (DSM107133_00755).
(3S)-Citramalyl-CoA <=> Pyruvate. (3S)-Citramalyl-CoA <=> Acetyl-CoA + Pyruvate (R00237, EC 4.1.3.25). Catalysed by malyl-CoA/(S)-citramalyl-CoA lyase: mcl1.
